Organism: Nitrosococcus oceani ATCC 19707. Proteins placed by automatic annotation (unreviewed entries).

Sub-pathway: CoA from (R)-pantothenate
Step 3 of 5: phosphopantothenoylcysteine decarboxylase (EC 4.1.1.36); phosphopantothenate--cysteine ligase (CTP) (EC 6.3.2.5). Genes: coaBC (Noc_2992, Q3J6W2)
  N-[(R)-4-phosphopantothenoyl]-L-cysteine + H(+) = (R)-4'-phosphopantetheine + CO2 [RHEA:16793]
  (R)-4'-phosphopantothenate + L-cysteine + CTP = N-[(R)-4-phosphopantothenoyl]-L-cysteine + CMP + diphosphate + H(+) [RHEA:19397]
Step 4 of 5: pantetheine-phosphate adenylyltransferase (EC 2.7.7.3). Genes: coaD (Noc_1930, Q3J9V4)
  (R)-4'-phosphopantetheine + ATP + H(+) = 3'-dephospho-CoA + diphosphate [RHEA:19801]

Pathway: coenzyme A biosynthesis (cofactor biosynthesis) in Nitrosococcus oceani ATCC 19707.
